D-glucarate degradation in Saccharopolyspora gloriosae

Class: Carbohydrate acid metabolism. Proteins placed by automatic annotation (unreviewed entries).

Sub-pathway: 2,5-dioxopentanoate from D-glucarate
Step 2 of 2: 5-dehydro-4-deoxyglucarate dehydratase (EC 4.2.1.41). Genes: BJ969_002340 (A0A840NJA9)
  5-dehydro-4-deoxy-D-glucarate + H(+) = 2,5-dioxopentanoate + CO2 + H2O [RHEA:24608]
